Vancomycin resistance - Methanobacterium formicicum BRM9
KEGG pathway mfc01502
Organism: Methanobacterium formicicum BRM9 (Prokaryotes > Archaea > Methanobacteriota > Methanobacterium)
Genes are placed on KEGG's reference pathway by orthology. The organism may not use every step.
Class: Human Diseases > Drug resistance: antimicrobial

Genes
  BRM9_1781: cell wall biosynthesis protein phospho-N-acetylmuramoyl-pentapeptide-transferase family [K01000; EC 2.7.8.13]
  BRM9_2002: cell wall biosynthesis protein UDP-glycosyltransferase family [K02563; EC 2.4.1.227]
  BRM9_0449: glycosyl transferase GT28 family [K02563; EC 2.4.1.227]
